Terpenoid backbone biosynthesis in Salmonella bongori N268 08
Subsystem of AGORA2 Salmonella bongori N268 08, a genome-scale metabolic model of Salmonella bongori N268 08, version 2.01. It holds 15 reactions and 9 genes.

1. 1-deoxy-D-xylulose 5-phosphate synthase, EC 4.1.3.37
   Glyceraldehyde 3-phosphate + proton + Pyruvate -> Carbon dioxide + 1-deoxy-D-xylulose 5-phosphate  (cytosol)
   Genes: A464_RS01840

2. 1-deoxy-D-xylulose reductoisomerase, reversible, EC 1.1.1.267
   1-deoxy-D-xylulose 5-phosphate + proton + Nicotinamide adenine dinucleotide phosphate - reduced <-> 2-C-methyl-D-erythritol 4-phosphate + Nicotinamide adenine dinucleotide phosphate  (cytosol)
   Genes: A464_RS01060

3. 2-C-methyl-D-erythritol 4-phosphate cytidylyltransferase, EC 2.7.7.60
   2-C-methyl-D-erythritol 4-phosphate + CTP + proton -> 4-(cytidine 5-diphospho)-2-C-methyl-D-erythritol + Diphosphate  (cytosol)
   Genes: A464_RS14220

4. 4-(cytidine 5-diphospho)-2-C-methyl-D-erythritol kinase, EC 2.7.1.148
   4-(cytidine 5-diphospho)-2-C-methyl-D-erythritol + ATP -> 2-phospho-4-(cytidine 5-diphospho)-2-C-methyl-D-erythritol + ADP + proton  (cytosol)
   Genes: A464_RS09030

5. 2-C-methyl-D-erythritol 2,4-cyclodiphosphate synthase, EC 4.6.1.12
   2-phospho-4-(cytidine 5-diphospho)-2-C-methyl-D-erythritol -> 2-C-methyl-D-erythritol 2,4-cyclodiphosphate + CMP  (cytosol)
   Genes: A464_RS14215

6. 2C-methyl-D-erythritol 2,4 cyclodiphosphate dehydratase, EC 1.17.7.1
   2-C-methyl-D-erythritol 2,4-cyclodiphosphate + Nicotinamide adenine dinucleotide - reduced -> 1-hydroxy-2-methyl-2-(E)-butenyl 4-diphosphate + Water + Nicotinamide adenine dinucleotide  (cytosol)
   Genes: A464_RS12715

7. 1-hydroxy-2-methyl-2-(E)-butenyl 4-diphosphate reductase (dmpp), EC 1.17.1.2
   1-hydroxy-2-methyl-2-(E)-butenyl 4-diphosphate + proton + Nicotinamide adenine dinucleotide - reduced -> Dimethylallyl diphosphate + Water + Nicotinamide adenine dinucleotide  (cytosol)
   Genes: A464_RS00235

8. 4-hydroxy-3-methylbut-2-enyl diphosphate reductase (NADP), reversible, EC 1.17.1.2
   1-hydroxy-2-methyl-2-(E)-butenyl 4-diphosphate + proton + Nicotinamide adenine dinucleotide phosphate - reduced <-> Dimethylallyl diphosphate + Water + Nicotinamide adenine dinucleotide phosphate  (cytosol)
   Genes: A464_RS00235

9. 1-hydroxy-2-methyl-2-(E)-butenyl 4-diphosphate reductase (ipdp), EC 1.17.1.2
   1-hydroxy-2-methyl-2-(E)-butenyl 4-diphosphate + proton + Nicotinamide adenine dinucleotide - reduced -> Water + Isopentenyl diphosphate + Nicotinamide adenine dinucleotide  (cytosol)
   Genes: A464_RS00235

10. geranylgeranyltranstransferase, EC 2.5.1.81
   2-trans,6-trans,10-trans-geranylgeranyl diphosphate(3-) + Isopentenyl diphosphate -> all-trans-Pentaprenyl diphosphate + Diphosphate  (cytosol)
   Genes: A464_RS16295

11. trans-pentaprenyltranstransferase, EC 2.5.1.90
   Isopentenyl diphosphate + all-trans-Pentaprenyl diphosphate -> all-trans-Hexaprenyl diphosphate + Diphosphate  (cytosol)
   Genes: A464_RS16295

12. trans-hexaprenyltranstransferase, EC 2.5.1.30
   all-trans-Hexaprenyl diphosphate + Isopentenyl diphosphate -> all-trans-Heptaprenyl diphosphate + Diphosphate  (cytosol)
   Genes: A464_RS16295

13. all-trans-Heptaprenyltransferase, EC 2.5.1.90
   all-trans-Heptaprenyl diphosphate + Isopentenyl diphosphate -> all-trans-Octaprenyl diphosphate + Diphosphate  (cytosol)
   Genes: A464_RS16295

14. isopentenyl-diphosphateNAD(P)+ oxidoreductase, EC 1.17.1.2
   1-hydroxy-2-methyl-2-(E)-butenyl 4-diphosphate + proton + Nicotinamide adenine dinucleotide phosphate - reduced -> Water + Isopentenyl diphosphate + Nicotinamide adenine dinucleotide phosphate  (cytosol)
   Genes: A464_RS00235

15. solanesyl-diphosphate:4-hydroxybenzoate nonaprenyltransferase
   4-hydroxybenzoate + all-trans-Nonaprenyl diphosphate; solanesyl diphosphate <-> Nonaprenyl-4-hydroxybenzoate + Diphosphate  (cytosol)
   Genes: A464_RS20465